TP53I3
Organism: Homo sapiens

Predicted complexes listed under this subunit:
1. HMBS, TP53I3 [hu.MAP]
2. TP53I3, FAM149B1 [hu.MAP3]
3. HMBS, GABRE, TP53I3 [hu.MAP]